Benzoate degradation - Spirosoma pollinicola
KEGG pathway spir00362
Organism: Spirosoma pollinicola (Prokaryotes > Bacteria > Bacteroidota > Spirosoma)
Genes are placed on KEGG's reference pathway by orthology. The organism may not use every step.
Class: Metabolism > Xenobiotics biodegradation and metabolism

[Reactions]
  2-Oxo-2,3-dihydrofuran-5-acetate => 3-Oxoadipate. 2-Oxo-2,3-dihydrofuran-5-acetate + H2O <=> 3-Oxoadipate (R02991, EC 3.1.1.24). Catalysed by 3-oxoadipate enol-lactonase / 4-carboxymuconolactone decarboxylase: CWM47_00590.
  3-Oxoadipyl-CoA => Succinyl-CoA + Acetyl-CoA. Succinyl-CoA + Acetyl-CoA <=> CoA + 3-Oxoadipyl-CoA (R00829, EC 2.3.1.16, 2.3.1.174). Catalysed by acetyl-CoA acyltransferase: CWM47_11355; 3-oxoadipyl-CoA thiolase: pcaF (CWM47_15070).
  3,4-Dihydroxybenzoate => 3-Carboxy-cis,cis-muconate. 3,4-Dihydroxybenzoate + Oxygen <=> 3-Carboxy-cis,cis-muconate (R01631, EC 1.13.11.3). Catalysed by protocatechuate 3,4-dioxygenase, alpha subunit: pcaG (CWM47_15060); protocatechuate 3,4-dioxygenase, beta subunit: pcaH (CWM47_15055), CWM47_30380.
  3-Carboxy-cis,cis-muconate => 2-Carboxy-2,5-dihydro-5-oxofuran-2-acetate. 2-Carboxy-2,5-dihydro-5-oxofuran-2-acetate <=> 3-Carboxy-cis,cis-muconate (R03307, EC 5.5.1.2). Catalysed by 3-carboxy-cis,cis-muconate cycloisomerase: pcaB (CWM47_15075).
  2-Carboxy-2,5-dihydro-5-oxofuran-2-acetate <=> 2-Oxo-2,3-dihydrofuran-5-acetate. 2-Carboxy-2,5-dihydro-5-oxofuran-2-acetate <=> 2-Oxo-2,3-dihydrofuran-5-acetate + CO2 (R03470, EC 4.1.1.44). Catalysed by 4-carboxymuconolactone decarboxylase: CWM47_05945; 3-oxoadipate enol-lactonase / 4-carboxymuconolactone decarboxylase: CWM47_00590.
  4-Hydroxybenzoate <=> 3,4-Dihydroxybenzoate. 4-Hydroxybenzoate + Oxygen + NADPH + H+ <=> 3,4-Dihydroxybenzoate + NADP+ + H2O (R01298, EC 1.14.13.2). Catalysed by p-hydroxybenzoate 3-monooxygenase: CWM47_00595.
  3-Hydroxypimeloyl-CoA => 3-Oxopimeloyl-CoA. 3-Hydroxypimeloyl-CoA + NAD+ <=> 3-Oxopimeloyl-CoA + NADH + H+ (R05305, EC 1.1.1.35). Catalysed by 3-hydroxyacyl-CoA dehydrogenase / enoyl-CoA hydratase / 3-hydroxybutyryl-CoA epimerase: CWM47_26760; 3-hydroxyacyl-CoA dehydrogenase: CWM47_05140.
  3-Oxopimeloyl-CoA => Glutaryl-CoA. 3-Oxopimeloyl-CoA + CoA <=> Glutaryl-CoA + Acetyl-CoA (R05586, EC 2.3.1.16). Catalysed by acetyl-CoA acyltransferase: CWM47_11355.
  Glutaryl-CoA => Crotonoyl-CoA. Glutaryl-CoA + Electron-transferring flavoprotein <=> Crotonoyl-CoA + Reduced electron-transferring flavoprotein + CO2 (R02488, EC 1.3.8.6). Catalysed by glutaryl-CoA dehydrogenase: CWM47_30260.
  Crotonoyl-CoA => (S)-3-Hydroxybutanoyl-CoA. (S)-3-Hydroxybutanoyl-CoA <=> Crotonoyl-CoA + H2O (R03026, EC 4.2.1.17). Catalysed by 3-hydroxyacyl-CoA dehydrogenase / enoyl-CoA hydratase / 3-hydroxybutyryl-CoA epimerase: CWM47_26760.
  (S)-3-Hydroxybutanoyl-CoA => Acetoacetyl-CoA. (S)-3-Hydroxybutanoyl-CoA + NADP+ <=> Acetoacetyl-CoA + NADPH + H+ (R01976, EC 1.1.1.157). Catalysed by 3-hydroxybutyryl-CoA dehydrogenase: CWM47_22225.
  Acetoacetyl-CoA => Acetyl-CoA. 2 Acetyl-CoA <=> CoA + Acetoacetyl-CoA (R00238, EC 2.3.1.16, 2.3.1.9). Catalysed by acetyl-CoA C-acetyltransferase: CWM47_00030, CWM47_26765; acetyl-CoA acyltransferase: CWM47_11355.
